Organism: Physcomitrium patens
Source: MapMan bin assignment (PLAZA 5.0)

Adenosine dimethylase (1):
- LOC112279409 (ribosomal RNA small subunit methyltransferase)

Adenosine dimethylase (1):
- LOC112287269 (ribosomal RNA small subunit methyltransferase, chloroplastic)

Guanosine methyltransferase (1):
LOC112289312

C/D small nucleolar ribonucleoprotein (snoRNP) complex (15):
LOC112288739, Pp3c1_37110, LOC112284043, LOC112293663, Pp3c17_18050, LOC112293524, LOC112278251, LOC112283807, Pp3c17_18010, LOC112291118, LOC112278844, LOC112282975, Pp3c25_6350, LOC112293418, LOC112278365

MapMan bin: Protein biosynthesis > ribosome biogenesis > rRNA biosynthesis > post-transcriptional rRNA modification > methylation
Identifier: 17.1.1.2.1
Parent bin: Protein biosynthesis > ribosome biogenesis > rRNA biosynthesis > post-transcriptional rRNA modification
Child terms with annotated genes: Protein biosynthesis > ribosome biogenesis > rRNA biosynthesis > post-transcriptional rRNA modification > methylation > rRNA adenosine dimethylase (DIM1A) (1); Protein biosynthesis > ribosome biogenesis > rRNA biosynthesis > post-transcriptional rRNA modification > methylation > rRNA adenosine dimethylase (PFC) (1); Protein biosynthesis > ribosome biogenesis > rRNA biosynthesis > post-transcriptional rRNA modification > methylation > rRNA guanosine methyltransferase (RID2/Bud23/WBSCR22) (1); Protein biosynthesis > ribosome biogenesis > rRNA biosynthesis > post-transcriptional rRNA modification > methylation > C/D small nucleolar ribonucleoprotein (snoRNP) rRNA methylation complex (15)
